MapMan bin: Protein modification > phosphorylation > CAMK protein kinase superfamily > protein kinase (PEPRK)
Species: Aquilegia oxysepala
Database: MapMan bin assignment (PLAZA 5.0)
Identifier: 18.4.5.6
Parent bin: Protein modification > phosphorylation > CAMK protein kinase superfamily

Genes assigned to this bin (2):
- Aqoxy5G01875
- Aqoxy7G00470
